A KEGG organism pathway
Organism: Pantoea alfalfae (Prokaryotes > Bacteria > Enterobacteria > Pantoea)
Derived from the reference map by orthology, which does not show that the pathway is active here.

[Genes]
pnp (K6R05_16535): polyribonucleotide nucleotidyltransferase [K00962; EC 2.7.7.8]
ruvC (K6R05_08095): crossover junction endodeoxyribonuclease RuvC [K01159; EC 3.1.21.10]
dnaB (K6R05_17345): replicative DNA helicase [K02314; EC 5.6.2.3]
dnaC (K6R05_00155): DNA replication protein DnaC [K02315]
dnaG (K6R05_03085): DNA primase [K02316; EC 2.7.7.101]
dnaT (K6R05_00150): DNA replication protein DnaT [K02317]
polA (K6R05_00425): DNA polymerase I [K02335; EC 2.7.7.7]
dnaE (K6R05_15100): DNA polymerase III subunit alpha [K02337; EC 2.7.7.7]
dnaN (K6R05_00010): DNA polymerase III subunit beta [K02338; EC 2.7.7.7]
K6R05_16350: DNA polymerase III subunit chi [K02339; EC 2.7.7.7]
holA (K6R05_13715): DNA polymerase III subunit delta [K02340; EC 2.7.7.7]
holB (K6R05_11590): DNA polymerase III subunit delta' [K02341; EC 2.7.7.7]
dnaQ (K6R05_14960): DNA polymerase III subunit epsilon [K02342; EC 2.7.7.7]
dnaX (K6R05_14130): DNA polymerase III subunit gamma/tau [K02343; EC 2.7.7.7]
K6R05_16015: DNA polymerase III subunit psi [K02344; EC 2.7.7.7]
K6R05_08180: DNA polymerase III subunit theta [K02345; EC 2.7.7.7]
priB (K6R05_02690): primosomal replication protein N [K02686]
ssb1 (K6R05_17305): single-strand DNA-binding protein [K03111]
K6R05_08590: DNA topoisomerase III [K03169; EC 5.6.2.1]
sbcD (K6R05_14520): DNA repair protein SbcD/Mre11 [K03547]
ruvA (K6R05_08100): Holliday junction branch migration protein RuvA [K03550]
ruvB (K6R05_08105): Holliday junction branch migration DNA helicase RuvB [K03551; EC 5.6.2.4]
recA (K6R05_04320): recombination protein RecA [K03553]
recD (K6R05_03990): exodeoxyribonuclease V subunit alpha [K03581; EC 3.1.11.5]
recB (K6R05_03985): exodeoxyribonuclease V subunit beta [K03582; EC 3.1.11.5]
recC (K6R05_03975): exodeoxyribonuclease V subunit gamma [K03583; EC 3.1.11.5]
recO (K6R05_04975): DNA repair protein RecO (recombination protein O) [K03584]
recF (K6R05_00015): DNA replication and repair protein RecF [K03629]
recN (K6R05_04895): DNA repair protein RecN (Recombination protein N) [K03631]
recQ (K6R05_17860): ATP-dependent DNA helicase RecQ [K03654; EC 5.6.2.4]
recG (K6R05_00495): ATP-dependent DNA helicase RecG [K03655; EC 5.6.2.4]
uvrD (K6R05_17890): DNA helicase II [K03657; EC 5.6.2.4]
priA (K6R05_00840): primosomal protein N' [K04066; EC 5.6.2.4]
recR (K6R05_14120): recombination protein RecR [K06187]
recJ (K6R05_03820): single-stranded-DNA-specific exonuclease [K07462; EC 3.1.-.-]

The pathway described above: Homologous recombination - Pantoea alfalfae
KEGG pathway palf03440
Class: Genetic Information Processing > Replication and repair
